Triacylglycerol biosynthesis in Wallemia mellicola CBS 633.66

Class: Glycerolipid metabolism. Proteins placed by automatic annotation (unreviewed entries).

Member: diacylglycerol O-acyltransferase (EC 2.3.1.20). Genes: WALSEDRAFT_59992 (I4YE91)
  an acyl-CoA + a 1,2-diacyl-sn-glycerol = a triacyl-sn-glycerol + CoA [RHEA:10868]
